L-proline biosynthesis in Hansenula anomala

Class: Amino-acid biosynthesis. Proteins placed by automatic annotation (unreviewed entries).

Sub-pathway: L-glutamate 5-semialdehyde from L-glutamate
Step 2 of 2: glutamate-5-semialdehyde dehydrogenase (EC 1.2.1.41). Genes: WICANDRAFT_30157 (A0A1E3P356)
  L-glutamate 5-semialdehyde + phosphate + NADP(+) = L-glutamyl 5-phosphate + NADPH + H(+) [RHEA:19541]

Sub-pathway: L-glutamate 5-semialdehyde from L-ornithine
Step 1 of 1: ornithine aminotransferase (EC 2.6.1.13). Genes: WICANDRAFT_66945 (A0A1E3PBC2)
  a 2-oxocarboxylate + L-ornithine = L-glutamate 5-semialdehyde + an L-alpha-amino acid [RHEA:13877]

Sub-pathway: L-proline from L-glutamate 5-semialdehyde
Step 1 of 1: pyrroline-5-carboxylate reductase (EC 1.5.1.2). Genes: WICANDRAFT_53925 (A0A1E3P5G7)
  L-proline + NADP(+) = (S)-1-pyrroline-5-carboxylate + NADPH + 2 H(+) [RHEA:14109]
